# Protein modification > phosphorylation > TKL protein kinase superfamily > RLCK-IX receptor-like protein kinase families > receptor-like protein kinase (RLCK-IXa)

Organism: Gossypium hirsutum
Source: MapMan bin assignment (PLAZA 5.0)

Genes assigned to this bin (6):
Gohir.A10G162100, Gohir.A11G064200, Gohir.D05G102600, Gohir.D09G241000, Gohir.D10G168500, Gohir.D11G068500

Identifier: 18.4.1.39.1
Parent bin: Protein modification > phosphorylation > TKL protein kinase superfamily > RLCK-IX receptor-like protein kinase families
